Organism: Mus musculus (translated from human by orthology)

Regulation collected from pathway and interaction resources:
- Pigf (GPI ethanolamine phosphate transferase, stabilizing subunit) activates [this gene product] [HPRD, SIGNOR; PMID 15632136]

Target: Pigg
Identifier: D3Z4I0